Organism: Leptospirillum ferriphilum ML-04, genome GCF_000299235.1 (Other_Bacteria); 1 of 6 orthologous groups of one pathway present.

- ZliS, Type X secretion system component, combines lysozyme-like N-acetylmuramidase GH108 and peptidoglycan hydrolase domains (COG3926): LFML04_RS12485 (WP_014960415.1, 171 aa)
Not found in this genome: ChiW (COG6077), ChiX (COG6078), ChiY (COG6079), ChiZ (COG6080), LydA (COG6081)

Pathway or system: Type X secretion system.
